# Cytoskeleton organisation > microtubular network > microtubule Tubulin heterodimer formation

Organism: Carpinus fangiana
Source: MapMan bin assignment (PLAZA 5.0)

Cytoskeleton organisation > microtubular network > microtubule Tubulin heterodimer formation > gamma-Tubulin Ring Complex (gamma-TuRC) (9):
- Cfa003833
- Cfa005905
- Cfa026615
- Cfa021858
- Cfa003370
- Cfa025047
- Cfa006235
- Cfa020147
- Cfa010235

Cytoskeleton organisation > microtubular network > microtubule Tubulin heterodimer formation > Augmin gamma-Tubulin Ring Complex recruiting complex (11):
Cfa001833, Cfa002884, Cfa003690, Cfa007279, Cfa007697, Cfa010947, Cfa016692, Cfa019982, Cfa020338, Cfa020800, Cfa026630

Cytoskeleton organisation > microtubular network > microtubule Tubulin heterodimer formation > CCT-interacting tubulin folding cofactor (PLP3) (1):
Cfa021838

Identifier: 20.1.2
Parent bin: Cytoskeleton organisation > microtubular network
Child terms with annotated genes: Cytoskeleton organisation > microtubular network > microtubule Tubulin heterodimer formation > gamma-Tubulin Ring Complex (gamma-TuRC) (9); Cytoskeleton organisation > microtubular network > microtubule Tubulin heterodimer formation > Augmin gamma-Tubulin Ring Complex recruiting complex (11); Cytoskeleton organisation > microtubular network > microtubule Tubulin heterodimer formation > CCT-interacting tubulin folding cofactor (PLP3) (1)
